# RNA processing > organelle machinery > RNA modification > rRNA methylation

Organism: Schrenkiella parvula
Source: MapMan bin assignment (PLAZA 5.0)

RNA processing > organelle machinery > RNA modification > rRNA methylation > rRNA methyltransferase (CMAL) (1):
Sp6g32580

Identifier: 16.11.3.2
Parent bin: RNA processing > organelle machinery > RNA modification
Child terms with annotated genes: RNA processing > organelle machinery > RNA modification > rRNA methylation > rRNA methyltransferase (CMAL) (1)
